Regulon: Bradi1g14750 targets
Species: Brachypodium distachyon
Database: PlantRegMap
Method: promoter motif matches that lie in conserved elements or pass the FunTFBS conservation filter

Targets with a functional binding site (FunTFBS) (9):
Bradi5g26867, Bradi3g38885, Bradi3g08245, Bradi3g03850, Bradi2g56050, Bradi1g08050, Bradi3g02920, Bradi2g37610, Bradi5g12080

Targets with a motif in a conserved element (52):
Bradi1g02615, Bradi1g07457, Bradi1g12900, Bradi1g14080, Bradi1g17210, Bradi1g27735, Bradi1g31307, Bradi1g36585, Bradi1g46560, Bradi1g50030, Bradi1g57070, Bradi1g63685, Bradi1g67780, Bradi1g69240, Bradi1g70280, Bradi1g70670, Bradi1g74540, Bradi1g75595, Bradi2g08580, Bradi2g16970, Bradi2g18101, Bradi2g19620, Bradi2g24120, Bradi2g25040, Bradi2g27070,
Bradi2g34480, Bradi2g43830, Bradi2g50520, Bradi2g50526, Bradi2g50750, Bradi2g53023, Bradi2g54510, Bradi2g55132, Bradi2g55140, Bradi3g06745, Bradi3g10820, Bradi3g16130, Bradi3g28760, Bradi3g48965, Bradi3g51840, Bradi3g54714, Bradi3g59765, Bradi3g60830, Bradi4g02440, Bradi4g03121, Bradi4g11320, Bradi4g31290, Bradi4g32090, Bradi4g37430, Bradi4g43980,
Bradi5g09670, Bradi5g12722
